# Protein homeostasis > protein quality control > ER Quality Control (ERQC) machinery > BiP chaperone system > co-chaperone (ERdj7)

Organism: Phyllostachys edulis
Source: MapMan bin assignment (PLAZA 5.0)

Genes assigned to this bin (2):
- PH02Gene37509
- PH02Gene01688

Identifier: 19.1.1.2.4
Parent bin: Protein homeostasis > protein quality control > ER Quality Control (ERQC) machinery > BiP chaperone system
